A KEGG organism pathway
Organism: Octadecabacter antarcticus (Prokaryotes > Bacteria > Alphaproteobacteria > Octadecabacter)
The steps and any description are KEGG's general ones. This genome's genes are matched to them by orthology.

Genes:
  secY (OAN307_c43960): preprotein translocase subunit SecY [K03076]
  secE (OAN307_c03370): preprotein translocase subunit SecE [K03073]
  OAN307_c16150: hpreprotein translocase SecG-like protein [K03075]
  secDF (OAN307_c21660): protein export membrane protein SecD/SecF-fusion protein [K12257]
  yajC (OAN307_c21640): membrane protein associated with general secretory pathway [K03210]
  oxaA (OAN307_c43770): inner membrane protein OxaA [K03217]
  secA (OAN307_c46620): protein translocase subunit SecA [K03070; EC 7.4.2.8]
  secB (OAN307_c48060): protein-export protein SecB [K03071]
  ffh (OAN307_c06420): signal recognition particle protein Ffh [K03106; EC 3.6.5.4]
  OAN307_c15240: putative cell division protein [K03110]
  tatA (OAN307_c21290): putative sec-independent protein translocase protein TatA [K03116]
  tatB (OAN307_c21300): putative sec-independent protein translocase protein TatB [K03117]
  tatC (OAN307_c21310): putative sec-independent protein translocase protein TatC [K03118]
  lepB (OAN307_c03010): signal peptidase I [K03100; EC 3.4.21.89]
  OAN307_c46100: putative signal peptidase II [K03101; EC 3.4.23.36]

Name of this pathway: Protein export - Octadecabacter antarcticus
KEGG pathway oat03060
Class: Genetic Information Processing > Folding, sorting and degradation
